Organism: Polyangium spumosum. Proteins placed by automatic annotation (unreviewed entries).

Sub-pathway: CDP-diacylglycerol from sn-glycerol 3-phosphate
Step 1 of 3: glycerol-3-phosphate 1-O-acyltransferase (EC 2.3.1.15). Genes: GF068_37925 (A0A6N7PZL6)
  sn-glycerol 3-phosphate + an acyl-CoA = a 1-acyl-sn-glycero-3-phosphate + CoA [RHEA:15325]
Step 2 of 3: 1-acylglycerol-3-phosphate O-acyltransferase (EC 2.3.1.51). Genes: GF068_04445 (A0A6N7PGD7), GF068_18955 (A0A6N7PPV8)
  a 1-acyl-sn-glycero-3-phosphate + an acyl-CoA = a 1,2-diacyl-sn-glycero-3-phosphate + CoA [RHEA:19709]

Pathway: CDP-diacylglycerol biosynthesis (phospholipid metabolism) in Polyangium spumosum.
